Path2Models BMID000000140329: Tyrosine metabolism
Organism: Listeria welshimeri serovar 6b (strain ATCC 35897 / DSM 20650 / SLCC5334)
10 reactions and 14 genes.
The model assigns no subsystems; reactions are grouped by the KEGG pathway of their KEGG reaction, so a group may be only a fragment of its pathway. Arrows are two-way because the pipeline did not curate directions.

1. Succinate-semialdehyde:NADP+ oxidoreductase, EC 1.2.1.16, 1.2.1.79
   2 H(+) + succinate(2-) + NADPH ⇌ 4-oxobutanoate + H2O + NADP(+)  (intracellular)
   Genes: lwe0897 or MetaCyc_GI5X_917_MONOMER
   KEGG R00714

2. Succinate-semialdehyde:NAD+ oxidoreductase, EC 1.2.1.16, 1.2.1.24
   2 H(+) + NADH(2-) + succinate(2-) ⇌ 4-oxobutanoate + H2O + NAD(+)  (intracellular)
   Genes: lwe0897
   KEGG R00713

3. 3,4-dihydroxyphenylethyleneglycol:NAD+ oxidoreductase, EC 1.1.1.1
   3,4-dihydroxyphenylethyleneglycol + NAD(+) ⇌ H(+) + NADH(2-) + 3,4-dihydroxymandelaldehyde  (intracellular)
   Genes: lwe1650 or MetaCyc_GI5X_535_MONOMER or MetaCyc_GI5X_599_MONOMER or MetaCyc_GI5X_1083_MONOMER or MetaCyc_GI5X_1672_MONOMER or MetaCyc_GI5X_2849_MONOMER or MetaCyc_GI5X_581_MONOMER
   KEGG R04880

4. 4-Hydroxyphenylethanol:NAD+ oxidoreductase, EC 1.1.1.1, 1.1.1.90
   H(+) + NADH(2-) + (4-hydroxyphenyl)acetaldehyde ⇌ 2-(4-hydroxyphenyl)ethanol + NAD(+)  (intracellular)
   Genes: MetaCyc_GI5X_535_MONOMER or MetaCyc_GI5X_599_MONOMER or MetaCyc_GI5X_1083_MONOMER or MetaCyc_GI5X_1672_MONOMER or MetaCyc_GI5X_2849_MONOMER or MetaCyc_GI5X_581_MONOMER
   KEGG R04304

5. L-tyrosine:2-oxoglutarate aminotransferase, EC 2.6.1.1, 2.6.1.5, 2.6.1.57, 2.6.1.9
   2-oxoglutarate + L-tyrosine zwitterion ⇌ 3-(4-hydroxyphenyl)pyruvate + L-glutamate  (intracellular)
   Genes: lwe1916 or lwe1951
   KEGG R00734

6. L-Tyrosine:oxygen oxidoreductase (deaminating), EC 1.4.3.2
   H(+) + H2O + dioxygen + L-tyrosine zwitterion ⇌ H(+) + NH4(+) + 3-(4-hydroxyphenyl)pyruvate + hydrogen peroxide  (intracellular)
   Genes: lwe1916 or lwe1951
   KEGG R00729

7. L-tyrosine:pyruvate aminotransferase, EC 2.6.1.58
   pyruvate + L-tyrosine zwitterion ⇌ 3-(4-hydroxyphenyl)pyruvate + L-alanine zwitterion  (intracellular)
   Genes: lwe1916 or lwe1951
   KEGG R09254

8. R04777, EC 2.3.1.-
   H(+) + CoA + p-Hydroxyphenylacetylglycine ⇌ glycine + 4-Hydroxyphenylacetyl-CoA  (intracellular)
   Genes: lwe0391
   KEGG R04777

9. R03943, EC 2.1.1.-
   H(+) + S-adenosyl-L-homocysteine + Hordenine ⇌ S-adenosyl-L-methionine + N-methyltyraminium  (intracellular)
   Genes: lwe1723
   KEGG R03943

10. 4-fumarylacetoacetate fumarylhydrolase, EC 3.7.1.2
   H2O + 4-fumarylacetoacetate(2-) ⇌ H(+) + acetoacetate + fumarate(2-)  (intracellular)
   Genes: MetaCyc_GI5X_2337_MONOMER
   KEGG R01364